Urea cycle in Leptidea sinapis

Class: Nitrogen metabolism. Proteins placed by automatic annotation (unreviewed entries).

Other members. Genes: LSINAPIS_LOCUS3469 (A0A5E4PZG4)
